Organism: Thermothelomyces thermophilus ATCC 42464. Proteins placed by automatic annotation (unreviewed entries).

Sub-pathway: (R)-pantoate from 3-methyl-2-oxobutanoate
Step 1 of 2: 3-methyl-2-oxobutanoate hydroxymethyltransferase (EC 2.1.2.11). Genes: MYCTH_2306650 (G2QHQ3)
  (6R)-5,10-methylene-5,6,7,8-tetrahydrofolate + 3-methyl-2-oxobutanoate + H2O = 2-dehydropantoate + (6S)-5,6,7,8-tetrahydrofolate [RHEA:11824]

Sub-pathway: (R)-pantothenate from (R)-pantoate and beta-alanine
Step 1 of 1: pantoate--beta-alanine ligase (AMP-forming) (EC 6.3.2.1). Genes: MYCTH_2299569 (G2Q6L1)
  (R)-pantoate + beta-alanine + ATP = (R)-pantothenate + AMP + diphosphate + H(+) [RHEA:10912]

Pathway: (R)-pantothenate biosynthesis (cofactor biosynthesis) in Thermothelomyces thermophilus ATCC 42464.
